# D-Amino acid metabolism - Onychostruthus taczanowskii (white-rumped snowfinch)
KEGG pathway otc00470
Organism: Onychostruthus taczanowskii (white-rumped snowfinch) (Eukaryotes > Animals > Birds > Passeriformes)
Derived from the reference map by orthology, which does not show that the pathway is active here.
Class: Metabolism > Metabolism of other amino acids

Reactions:
* cis-4-Hydroxy-D-proline => 1-Pyrroline-4-hydroxy-2-carboxylate. cis-4-Hydroxy-D-proline + Oxygen <=> 1-Pyrroline-4-hydroxy-2-carboxylate + Hydrogen peroxide (R04221, EC 1.4.3.3). Catalysed by D-amino-acid oxidase: DAO (121338959).
* D-Ornithine => 5-Amino-2-oxopentanoic acid. D-Ornithine + H2O + Oxygen <=> 5-Amino-2-oxopentanoic acid + Ammonia + Hydrogen peroxide (R02457, EC 1.4.3.3). Catalysed by D-amino-acid oxidase: DAO.
* D-Arginine => 5-Guanidino-2-oxopentanoate. D-Arginine + H2O + Oxygen <=> 5-Guanidino-2-oxopentanoate + Ammonia + Hydrogen peroxide (R02923, EC 1.4.3.3). Catalysed by D-amino-acid oxidase: DAO.
* D-Aspartate => Oxaloacetate. D-Aspartate + H2O + Oxygen <=> Oxaloacetate + Ammonia + Hydrogen peroxide (R00359, EC 1.4.3.1). Catalysed by D-aspartate oxidase: DDO (121341384).
* D-Glutamine => D-Glutamate. D-Glutamine + H2O <=> D-Glutamate + Ammonia (R01579, EC 3.5.1.2). Catalysed by glutaminase: GLS (121335538).
* D-Glutamate => 5-Oxo-D-proline. D-Glutamate <=> 5-Oxo-D-proline + H2O (R01583, EC 4.2.1.48). Catalysed by D-glutamate cyclase: DGLUCY (121332518).
* L-Serine <=> D-Serine (R00589, EC 5.1.1.18). Catalysed by serine racemase: SRR (121345868).
* D-Serine <=> Pyruvate. D-Serine <=> Pyruvate + Ammonia (R00221, EC 4.3.1.18). Catalysed by D-serine ammonia-lyase: 121338155.
* D-Proline => 1-Pyrroline-2-carboxylate. D-Proline + Oxygen <=> 1-Pyrroline-2-carboxylate + Hydrogen peroxide (R02894, EC 1.4.3.3). Catalysed by D-amino-acid oxidase: DAO.
